A KEGG organism pathway
Organism: Robiginitalea biformata (Prokaryotes > Bacteria > Bacteroidota > Robiginitalea)
The steps and any description are KEGG's general ones. This genome's genes are matched to them by orthology.

[Reactions]
* L-Aspartate => 4-Phospho-L-aspartate. ATP + L-Aspartate <=> ADP + 4-Phospho-L-aspartate (R00480, EC 2.7.2.4). Catalysed by aspartate kinase: RB2501_05075; bifunctional aspartokinase / homoserine dehydrogenase 1: RB2501_12949, RB2501_03150.
* Sulfate => Adenylyl sulfate. ATP + Sulfate <=> Diphosphate + Adenylyl sulfate (R00529, EC 2.7.7.4). Catalysed by sulfate adenylyltransferase subunit 1: RB2501_13294; sulfate adenylyltransferase subunit 2: RB2501_13299.
* Pyruvate + L-Aspartate 4-semialdehyde => (2S,4S)-4-Hydroxy-2,3,4,5-tetrahydrodipicolinate. L-Aspartate 4-semialdehyde + Pyruvate <=> (2S,4S)-4-Hydroxy-2,3,4,5-tetrahydrodipicolinate + H2O (R10147, EC 4.3.3.7). Catalysed by 4-hydroxy-tetrahydrodipicolinate synthase: RB2501_16034.
* (2S,4S)-4-Hydroxy-2,3,4,5-tetrahydrodipicolinate => 2,3,4,5-Tetrahydrodipicolinate. 2,3,4,5-Tetrahydrodipicolinate + NAD+ + H2O <=> (2S,4S)-4-Hydroxy-2,3,4,5-tetrahydrodipicolinate + NADH + H+ (R04198, EC 1.17.1.8). Catalysed by 4-hydroxy-tetrahydrodipicolinate reductase: RB2501_01625.
* (2S,4S)-4-Hydroxy-2,3,4,5-tetrahydrodipicolinate => 2,3,4,5-Tetrahydrodipicolinate. 2,3,4,5-Tetrahydrodipicolinate + NADP+ + H2O <=> (2S,4S)-4-Hydroxy-2,3,4,5-tetrahydrodipicolinate + NADPH + H+ (R04199, EC 1.17.1.8). Catalysed by 4-hydroxy-tetrahydrodipicolinate reductase: RB2501_01625.

[Other genes on the map]
* RB2501_07390: Aspartate-semialdehyde dehydrogenase, USG-1 related protein [K00133; EC 1.2.1.11]

This pathway is Monobactam biosynthesis - Robiginitalea biformata.
KEGG pathway rbi00261
Class: Metabolism > Biosynthesis of other secondary metabolites
